glyphosate degradation III in Hypericibacter adhaerens
Subsystem of Hypericibacter-adhaerens (paromita98/RECONSTRUCTION-OF-GENOME-SCALE-METABOLIC-MODEL), a genome-scale metabolic model of Hypericibacter adhaerens. It holds 7 reactions and 3 genes.

1. diphosphate phosphohydrolase (rxn00001_c0), EC 3.6.1.1
   H2O + PPi => 2 Phosphate + H+  (cytosol)
   Genes: NZ_CP042582_1_978212_977685

2. Triphosphate phosphohydrolase (rxn00106_c0), EC 3.6.1.1
   H2O + Triphosphate => PPi + Phosphate + H+  (cytosol)
   Genes: NZ_CP042582_1_978212_977685

3. ATP:ribose-1,5-bisphosphate phosphotransferase (rxn04651_c0), EC 2.7.4.23
   ATP + Ribose 1,5-bisphosphate <=> H+ + ADP + PRPP  (cytosol)

4. AMP:diphosphate phospho-D-ribosyltransferase (rxn00139_c0), EC 2.4.2.7
   Adenine + PRPP => PPi + H+ + AMP  (cytosol)
   Genes: NZ_CP042582_1_1459428_1458922

5. GMP:diphosphate 5-phospho-alpha-D-ribosyltransferase (rxn00915_c0), EC 2.4.2.7
   PRPP + Guanine => PPi + H+ + GMP  (cytosol)
   Genes: NZ_CP042582_1_1459428_1458922 or NZ_CP042582_1_596124_595678

6. 1-(5'-Phosphoribosyl)-5-amino-4-imidazolecarboxamide:pyrophosphate phosphoribosyltransferase (rxn03039_c0), EC 2.4.2.7
   PRPP + 5-Amino-4-imidazolecarboxyamide => PPi + H+ + AICAR  (cytosol)
   Genes: NZ_CP042582_1_1459428_1458922

7. adenine phosphoribosyltransferase (rxn12778_c0), EC 2.4.2.7
   PPi + H+ + AICAR <=> PRPP + C04051  (cytosol)
   Genes: NZ_CP042582_1_1459428_1458922